A KEGG organism pathway
Organism: Populus alba (white poplar) (Eukaryotes > Plants > Eudicots > Willow family)
The steps and any description are KEGG's general ones. This genome's genes are matched to them by orthology.

Genes:
* 118063061: dynein light chain LC6, flagellar outer arm-like [K10418]
* 118032849: dynein light chain 1, cytoplasmic [K10418]
* 118046419: dynein light chain, cytoplasmic-like [K10418]
* 118036028: dynein light chain, cytoplasmic-like [K10418]
* 118047387: dynein light chain 1, cytoplasmic-like [K10418]
* 118047532: dynein light chain 2, cytoplasmic [K10418]
* 118048476: dynein light chain LC6, flagellar outer arm-like [K10418]
* 118058610: dynein light chain LC6, flagellar outer arm-like [K10418]
* 118038052: dynein light chain 1, cytoplasmic-like [K10418]
* 118038176: dynein light chain 1, cytoplasmic-like [K10418]
* 118038325: dynein light chain 1, cytoplasmic-like [K10418]
* 118061167: dynein light chain, cytoplasmic-like [K10418]
* 118028624: uncharacterized protein LOC118028624 [K10418]
* 118047729: F-actin-capping protein subunit alpha-like [K10364]
* 118061153: F-actin-capping protein subunit alpha-like [K10364]
* 118061773: probable F-actin-capping protein subunit beta [K10365]
* 118051796: tubulin alpha chain-like [K07374]
* 118031408: tubulin alpha chain-like [K07374]
* 118031832: tubulin alpha chain-like [K07374]
* 118032703: tubulin alpha-6 chain-like [K07374]
* 118056751: tubulin alpha-5 chain-like [K07374]
* 118036430: tubulin alpha-3 chain-like [K07374]
* 118059074: tubulin alpha chain [K07374]
* 118059329: tubulin alpha-3 chain isoform X1 [K07374]
* 118052699: tubulin beta chain-like [K07375]
* 118053014: tubulin beta-5 chain [K07375]
* 118032920: tubulin beta-2 chain [K07375]
* 118033292: tubulin beta-5 chain-like [K07375]
* 118033674: tubulin beta-1 chain [K07375]
* 118033692: tubulin beta chain-like [K07375]
* 118055615: tubulin beta-4 chain-like [K07375]
* 118055616: tubulin beta-4 chain-like [K07375]
* 118035247: tubulin beta-2 chain-like [K07375]
* 118035896: tubulin beta chain-like [K07375]
* 118047130: tubulin beta-4 chain-like [K07375]
* 118047131: tubulin beta-4 chain-like [K07375]
* 118048399: tubulin beta chain-like [K07375]
* 118027644: tubulin beta-5 chain-like [K07375]
* 118027645: tubulin beta-1 chain [K07375]
* 118028477: tubulin beta chain-like [K07375]
* 118028488: tubulin beta-5 chain-like [K07375]
* 118050989: tubulin beta-3 chain-like [K07375]
* 118029491: tubulin beta chain [K07375]
* 118062029: tubulin beta chain-like [K07375]
* 118041549: tubulin gamma-1 chain [K10389]
* 118057693: tubulin gamma-2 chain isoform X1 [K10389]
* 118041290: kinesin-like protein KIN-UB [K10396; EC 5.6.1.3]
* 118063030: kinesin-like protein KIN-5D [K10398]
* 118030702: kinesin-like protein KIN-5C [K10398]
* 118053355: kinesin-like protein KIN-5B [K10398]
* 118053764: kinesin-like protein KIN-5D [K10398]
* 118045695: kinesin-like protein KIN-5D [K10398]
* 118045940: kinesin-like protein KIN-5D [K10398]
* 118062607: kinesin-like protein KIN-5C [K10398]
* 118063123: kinesin-like protein KIN-7G [K11498]
* 118052747: kinesin-like protein KIN-7F isoform X1 [K11498]
* 118053114: kinesin-like protein KIN-7O [K11498]
* 118043872: kinesin-like protein KIN-7K, chloroplastic isoform X1 [K11498]
* 118046340: kinesin-like protein NACK1 isoform X1 [K11498]
* 118057187: kinesin-like protein KIN-7C, mitochondrial isoform X1 [K11498]
* 118037034: kinesin-like protein KIN-7N isoform X1 [K11498]
* 118037367: kinesin-like protein NACK1 [K11498]
* 118048508: kinesin-like protein NACK2 [K11498]
* 118058953: kinesin-like protein KIN-7D, mitochondrial [K11498]
* 118058973: kinesin-like protein KIN-7E isoform X1 [K11498]
* 118039705: kinesin-like protein KIN-7D, mitochondrial isoform X1 [K11498]
* 118050193: kinesin-like protein KIN-7K, chloroplastic [K11498]
* 118050617: kinesin-like protein KIN-7F [K11498]
* 118029821: kinesin-like protein KIN-7G isoform X1 [K11498]
* 118030207: kinesin-like protein KIN-8A isoform X1 [K26157]
* 118056272: kinesin-like protein KIN-10C isoform X1 [K10403]
* 118032413: kinesin-like protein KIN-12E isoform X1 [K10400]
* 118043256: LOW QUALITY PROTEIN: kinesin-like protein KIN-12C [K10400]
* 118043797: kinesin-like protein KIN-12B isoform X1 [K10400]
* 118056804: kinesin-like protein KIN-12F isoform X1 [K10400]
* 118038755: kinesin-like protein KIN-12E [K10400]
* 118050717: kinesin-like protein KIN-12D [K10400]
* 118040657: kinesin-like protein KIN-12B [K10400]
* 118032838: kinesin-like protein KIN-13A [K10393]
* 118046223: kinesin-like protein KIN-13B isoform X1 [K10393]
* 118036996: kinesin-like protein KIN-13A isoform X1 [K10393]
* 118038094: kinesin-like protein KIN-13B [K10393]
* 118051704: kinesin-like protein KIN-13B [K10393]
* 118063001: kinesin-like protein KIN-14N isoform X1 [K10405; EC 5.6.1.4]
* 118031645: kinesin-like protein KIN-14C isoform X1 [K10405; EC 5.6.1.4]
* 118042787: kinesin-like protein KIN-14C isoform X1 [K10405; EC 5.6.1.4]
* 118047459: kinesin-like protein KIN-14N [K10405; EC 5.6.1.4]
* 118030194: kinesin-like protein KIN-14J [K10406]
* 118031284: kinesin-like protein KIN-14R [K10406]
* 118053159: kinesin-like protein KIN-14L [K10406]
* 118033694: kinesin-like protein KIN-14J isoform X1 [K10406]
* 118045109: kinesin-like protein KIN-14S isoform X1 [K10406]
* 118035684: kinesin-like protein KIN-14Q [K10406]
* 118046827: kinesin-like protein KIN-14I [K10406]
* 118036666: kinesin-like protein KIN-14Q isoform X1 [K10406]
* 118047693: kinesin-like protein KIN-14G [K10406]
* 118037342: kinesin-like protein KIN-14C [K10406]
* 118037719: kinesin-like protein KIN-14F [K10406]
* 118028467: kinesin-like protein KIN-14J isoform X1 [K10406]
* 118060782: kinesin-like protein KIN-14S [K10406]
* 118060959: kinesin-like protein KIN-14G [K10406]
* 118029463: kinesin-like protein KIN-14F [K10406]
* 118041016: kinesin-like protein KIN-14I [K10406]
* 118030581: myosin-15 isoform X1 [K10357]
* 118053768: myosin-12 isoform X1 [K10357]
* 118044014: myosin-9 isoform X1 [K10357]
* 118047534: myosin-2-like [K10357]
* 118047979: myosin-17-like isoform X1 [K10357]
* 118057826: myosin-6-like isoform X1 [K10357]
* 118058599: myosin-2 [K10357]
* 118038264: myosin-9-like isoform X1 [K10357]
* 118038833: myosin-1-like [K10357]
* 118049425: myosin-9 isoform X1 [K10357]
* 118049624: myosin-1-like isoform X1 [K10357]
* 118050000: myosin-6 [K10357]
* 118040878: myosin-17-like [K10357]
* 118062810: actin-7 [K10355]
* 118052409: actin-97 [K10355]
* 118052490: actin [K10355]
* 118043891: actin [K10355]
* 118055331: actin-7 [K10355]
* 118046737: actin-66-like isoform X1 [K10355]
* 118048094: actin-104-like [K10355]
* 118059722: actin-1-like [K10355]

This pathway is Motor proteins - Populus alba (white poplar).
KEGG pathway palz04814
Class: Cellular Processes > Cell motility
